Styrene degradation - Polaribacter vadi
KEGG pathway pob00643
Organism: Polaribacter vadi (Prokaryotes > Bacteria > Bacteroidota > Polaribacter)
The steps and any description are KEGG's general ones. This genome's genes are matched to them by orthology.
Class: Metabolism > Xenobiotics biodegradation and metabolism

Reactions
* Homogentisate => 4-Maleylacetoacetate. Homogentisate + Oxygen <=> 4-Maleylacetoacetate (R02519, EC 1.13.11.5). Catalysed by homogentisate 1,2-dioxygenase: LPB03_12300.
* 4-Fumarylacetoacetate => Fumarate + Acetoacetate. Acetoacetate + Fumarate <=> 4-Fumarylacetoacetate + H2O (R01364, EC 3.7.1.2). Catalysed by fumarylacetoacetase: LPB03_02230.
* Acrylamide => Acrylic acid. Acrylic acid + Ammonia <=> Acrylamide + H2O (R05551, EC 3.5.1.4). Catalysed by amidase: LPB03_16210.
* 2-Phenylacetamide => Phenylacetic acid. 2-Phenylacetamide + H2O <=> Phenylacetic acid + Ammonia (R02540, EC 3.5.1.4). Catalysed by amidase: LPB03_16210.
